# RNA processing > pre-mRNA splicing > U2-type-intron-specific major spliceosome > U2 small nuclear ribonucleoprotein particle (snRNP) > splicing factor 3B complex > component SF3B6

Organism: Oryza alta
Source: MapMan bin assignment (PLAZA 5.0)

Genes assigned to this bin (2):
- GWHGAZTO027286
- GWHGAZTO077166

Identifier: 16.2.1.2.4.6
Parent bin: RNA processing > pre-mRNA splicing > U2-type-intron-specific major spliceosome > U2 small nuclear ribonucleoprotein particle (snRNP) > splicing factor 3B complex
